Organism: Enteractinococcus coprophilus. Proteins placed by automatic annotation (unreviewed entries).

Member: glycine hydroxymethyltransferase (EC 2.1.2.1). Genes: glyA (FB556_1828, A0A543AFL6), glyA (FB556_0009, A0A543AM06)
  (6R)-5,10-methylene-5,6,7,8-tetrahydrofolate + glycine + H2O = (6S)-5,6,7,8-tetrahydrofolate + L-serine [RHEA:15481]
Member: methylenetetrahydrofolate reductase (NADH) (EC 1.5.1.54); methylenetetrahydrofolate reductase [NAD(P)H] (EC 1.5.1.20). Genes: FB556_2285 (A0A543AGT5)
  (6S)-5-methyl-5,6,7,8-tetrahydrofolate + NAD(+) = (6R)-5,10-methylene-5,6,7,8-tetrahydrofolate + NADH + H(+) [RHEA:19821]
Member: formate--tetrahydrofolate ligase (EC 6.3.4.3). Genes: fhs (FB556_0658, A0A543ANQ0)
  (6S)-5,6,7,8-tetrahydrofolate + formate + ATP = (6R)-10-formyltetrahydrofolate + ADP + phosphate [RHEA:20221]
Member: methenyltetrahydrofolate cyclohydrolase (EC 3.5.4.9); methylenetetrahydrofolate dehydrogenase (NADP(+)) (EC 1.5.1.5). Genes: folD (FB556_1827, A0A543AFK4)
  (6R)-5,10-methenyltetrahydrofolate + H2O = (6R)-10-formyltetrahydrofolate + H(+) [RHEA:23700]
  (6R)-5,10-methylene-5,6,7,8-tetrahydrofolate + NADP(+) = (6R)-5,10-methenyltetrahydrofolate + NADPH [RHEA:22812]
Other members. Genes: FB556_0442 (A0A543AN38)

Pathway: tetrahydrofolate interconversion (one-carbon metabolism) in Enteractinococcus coprophilus.
